Ubiquinone and other terpenoid-quinone biosynthesis in Paramecium tetraurelia strain d4-2
Subsystem of Path2Models BMID000000140938, a genome-scale metabolic model of Paramecium tetraurelia strain d4-2. It holds 9 reactions and 10 genes.
The model assigns no subsystems; reactions are grouped by the KEGG pathway of their KEGG reaction, so a group may be only a fragment of its pathway. Arrows are two-way because the pipeline did not curate directions.

1. S-adenosyl-L-methionine:3-Polyprenyl-4,5-dihydroxylate 5-O-methyltransferase, EC 2.1.1.114
   S-adenosyl-L-homocysteine + 3-Polyprenyl-4-hydroxy-5-methoxybenzoate <=> S-adenosyl-L-methionine + 3-Polyprenyl-4,5-dihydroxybenzoate  (intracellular)
   Genes: GSPATT00008980001

2. S-adenosyl-L-methionine:3-hexaprenyl-4,5-dihydroxylate O-methyltransferase, EC 2.1.1.114
   H(+) + S-adenosyl-L-homocysteine + 3-all-trans-hexaprenyl-4-hydroxy-5-methoxybenzoate <=> S-adenosyl-L-methionine + 3-all-trans-hexaprenyl-4,5-dihydroxybenzoate  (intracellular)
   Genes: GSPATT00008980001

3. R08781, EC 2.1.1.114, 2.1.1.64
   S-adenosyl-L-homocysteine + Ubiquinone <=> S-adenosyl-L-methionine + 2-Polyprenyl-3-methyl-5-hydroxy-6-methoxy-1,4-benzoquinone  (intracellular)
   Genes: GSPATT00008980001

4. S-adenosyl-L-methionine:2-hexaprenyl-3-methyl-5-hydroxy-6-methoxy-1,4-benzoquinone 3-O-methyltransferase, EC 2.1.1.114
   Ubiquinone-6 + S-adenosyl-L-homocysteine <=> S-adenosyl-L-methionine + 2-Hexaprenyl-3-methyl-5-hydroxy-6-methoxy-1,4-benzoquinone  (intracellular)
   Genes: GSPATT00008980001

5. S-adenosyl-L-methionine:2-nonaprenyl-3-methyl-5-hydroxy-6-methoxy-1,4-benzoquinone 3-O-methyltransferase, EC 2.1.1.64
   H(+) + S-adenosyl-L-homocysteine + Ubiquinone-9 <=> S-adenosyl-L-methionine + 3-demethylubiquinone-9  (intracellular)
   Genes: GSPATT00008980001

6. 4-Hydroxyphenylpyruvate:oxygen oxidoreductase (hydroxylating,decarboxylating), EC 1.13.11.27
   CO(2) + homogentisate <=> 3-(4-hydroxyphenyl)pyruvate + dioxygen  (intracellular)
   Genes: GSPATT00000389001 or GSPATT00003696001 or PTMB.142c [PTMB_142c]

7. L-tyrosine:2-oxoglutarate aminotransferase, EC 2.6.1.1, 2.6.1.5, 2.6.1.57, 2.6.1.9
   2-oxoglutarate + L-tyrosine zwitterion <=> 3-(4-hydroxyphenyl)pyruvate + L-glutamate  (intracellular)
   Genes: GSPATT00003669001 or GSPATT00011187001 or GSPATT00023219001 or GSPATT00023966001

8. R08773, EC 1.14.13.-
   H2O + 2-Polyprenyl-6-methoxy-1,4-benzoquinone <=> dioxygen + 2-Polyprenyl-6-methoxyphenol  (intracellular)
   Genes: GSPATT00000171001 or PTMB.325 [PTMB_325]

9. R04982, EC 1.14.13.-
   H2O + 2-hexaprenyl-6-methoxy-1,4-benzoquinone <=> dioxygen + 2-hexaprenyl-6-methoxyphenol  (intracellular)
   Genes: GSPATT00000171001 or PTMB.325 [PTMB_325]